# Amino sugar and nucleotide sugar metabolism - Micromonospora carbonacea
KEGG pathway mcab00520
Organism: Micromonospora carbonacea (Prokaryotes > Bacteria > Actinomycetota > Micromonospora)
Projected from a reference pathway through KEGG orthologs, so not all of it need apply to this organism.
Class: Metabolism > Glycan biosynthesis and metabolism

UDP-MurNAc biosynthesis, Fru-6P => UDP-MurNAc (module M00995, complete in this genome):
(1) D-Fructose 6-phosphate => D-Glucosamine 6-phosphate. L-Glutamine + D-Fructose 6-phosphate <=> L-Glutamate + D-Glucosamine 6-phosphate (R00768, EC 2.6.1.16). Catalysed by glutamine---fructose-6-phosphate transaminase (isomerizing): HXZ27_26350, glmS (HXZ27_27290).
(2) D-Glucosamine 6-phosphate <=> alpha-D-Glucosamine 1-phosphate. alpha-D-Glucosamine 1-phosphate <=> D-Glucosamine 6-phosphate (R02060, EC 5.4.2.10). Catalysed by phosphoglucosamine mutase: HXZ27_27300.
(3) alpha-D-Glucosamine 1-phosphate => N-Acetyl-alpha-D-glucosamine 1-phosphate. Acetyl-CoA + alpha-D-Glucosamine 1-phosphate <=> CoA + N-Acetyl-alpha-D-glucosamine 1-phosphate (R05332, EC 2.3.1.157). Catalysed by bifunctional UDP-N-acetylglucosamine pyrophosphorylase / glucosamine-1-phosphate N-acetyltransferase: glmU (HXZ27_04680).
(4) N-Acetyl-alpha-D-glucosamine 1-phosphate => UDP-N-acetyl-alpha-D-glucosamine. UTP + N-Acetyl-alpha-D-glucosamine 1-phosphate <=> Diphosphate + UDP-N-acetyl-alpha-D-glucosamine (R00416, EC 2.7.7.23). Catalysed by bifunctional UDP-N-acetylglucosamine pyrophosphorylase / glucosamine-1-phosphate N-acetyltransferase: glmU.
(5) UDP-N-acetyl-alpha-D-glucosamine => UDP-N-acetyl-3-(1-carboxyvinyl)-D-glucosamine. Phosphoenolpyruvate + UDP-N-acetyl-alpha-D-glucosamine <=> UDP-N-acetyl-3-(1-carboxyvinyl)-D-glucosamine + Orthophosphate (R00660, EC 2.5.1.7). Catalysed by UDP-N-acetylglucosamine 1-carboxyvinyltransferase: murA (HXZ27_23180), murA (HXZ27_25815).
(6) UDP-N-acetyl-3-(1-carboxyvinyl)-D-glucosamine => UDP-N-acetylmuramate. UDP-N-acetylmuramate + NAD+ <=> UDP-N-acetyl-3-(1-carboxyvinyl)-D-glucosamine + NADH + H+ (R03191, EC 1.3.1.98). Catalysed by UDP-N-acetylmuramate dehydrogenase: HXZ27_28395. Alternatively: UDP-N-acetylmuramate + NADP+ <=> UDP-N-acetyl-3-(1-carboxyvinyl)-D-glucosamine + NADPH + H+ (R03192, EC 1.3.1.98). Catalysed by UDP-N-acetylmuramate dehydrogenase: HXZ27_28395.

UDP-Glc biosynthesis, Glc => UDP-Glc (module M00549, complete in this genome):
(1) alpha-D-Glucose => alpha-D-Glucose 6-phosphate. ATP + alpha-D-Glucose <=> ADP + alpha-D-Glucose 6-phosphate (R01786, EC 2.7.1.2). Catalysed by glucokinase: HXZ27_22995, HXZ27_28840.
(2) alpha-D-Glucose 6-phosphate <=> D-Glucose 1-phosphate. D-Glucose 1-phosphate <=> alpha-D-Glucose 6-phosphate (R00959, EC 5.4.2.2). Catalysed by phosphoglucomutase: HXZ27_10995.
(3) D-Glucose 1-phosphate <=> UDP-glucose. UTP + D-Glucose 1-phosphate <=> Diphosphate + UDP-glucose (R00289, EC 2.7.7.9). Catalysed by UTP--glucose-1-phosphate uridylyltransferase: HXZ27_04475.

GDP-D-Rha4N biosynthesis, Fru-6P => GDP-D-Rha4N (module M01006, complete in this genome):
(1) D-Fructose 6-phosphate <=> D-Mannose 6-phosphate. D-Mannose 6-phosphate <=> D-Fructose 6-phosphate (R00772, EC 5.3.1.8). Catalysed by mannose-6-phosphate isomerase: manA (HXZ27_06495), HXZ27_10125; glucose/mannose-6-phosphate isomerase: HXZ27_06485.
(2) D-Mannose 6-phosphate <=> D-Mannose 1-phosphate (R01818, EC 5.4.2.8). Catalysed by phosphomannomutase: HXZ27_04925, HXZ27_06475.
(3) D-Mannose 1-phosphate <=> GDP-mannose. GTP + D-Mannose 1-phosphate <=> Diphosphate + GDP-mannose (R00885, EC 2.7.7.13). Catalysed by mannose-1-phosphate guanylyltransferase: HXZ27_05675.
(4) GDP-mannose => GDP-4-dehydro-6-deoxy-D-mannose. GDP-mannose <=> GDP-4-dehydro-6-deoxy-D-mannose + H2O (R00888, EC 4.2.1.47). Catalysed by GDPmannose 4,6-dehydratase: evdS3 (HXZ27_04035), evdS10 (HXZ27_04105).
(5) GDP-4-dehydro-6-deoxy-D-mannose => GDP-4-amino-4,6-dideoxy-alpha-D-mannose. GDP-4-amino-4,6-dideoxy-alpha-D-mannose + 2-Oxoglutarate <=> GDP-4-dehydro-6-deoxy-D-mannose + L-Glutamate (R10460, EC 2.6.1.102). Catalysed by perosamine synthetase: HXZ27_10785, HXZ27_10835.

UDP-Gal biosynthesis, Gal => UDP-Gal (module M00554, complete in this genome):
(1) alpha-D-Galactose => alpha-D-Galactose 1-phosphate. ATP + alpha-D-Galactose <=> ADP + alpha-D-Galactose 1-phosphate (R01092, EC 2.7.1.6). Catalysed by galactokinase: galK (HXZ27_04715).
(2) alpha-D-Galactose 1-phosphate <=> UDP-alpha-D-galactose. UDP-glucose + alpha-D-Galactose 1-phosphate <=> D-Glucose 1-phosphate + UDP-alpha-D-galactose (R00955, EC 2.7.7.12). Catalysed by UDPglucose--hexose-1-phosphate uridylyltransferase: galT (HXZ27_26945).

UDP-Xyl/L-Ara biosynthesis, UDP-Glc => UDP-Xyl => UDP-L-Ala (module M00997, partly present):
(1) UDP-glucose => UDP-glucuronate. UDP-glucose + H2O + 2 NAD+ <=> UDP-glucuronate + 2 NADH + 2 H+ (R00286, EC 1.1.1.22). Catalysed by UDPglucose 6-dehydrogenase: HXZ27_05640.
(2) UDP-glucuronate => UDP-D-xylose. UDP-glucuronate <=> UDP-D-xylose + CO2 (R01384, EC 4.1.1.35). Catalysed by UDP-glucuronate decarboxylase: HXZ27_03430.
(3) UDP-D-xylose <=> UDP-L-arabinose. Reaction R01473. No gene is listed for this step.

UDP-MurNAc biosynthesis, anhMurNAc => UDP-MurNAc (module M00996, partly present):
(1) 1,6-Anhydro-N-acetyl-beta-muramate => N-Acetylmuramic acid 6-phosphate. ATP + 1,6-Anhydro-N-acetyl-beta-muramate + H2O <=> ADP + N-Acetylmuramic acid 6-phosphate (R12755, EC 2.7.1.170). Catalysed by anhydro-N-acetylmuramic acid kinase: HXZ27_09305.
(2) N-Acetylmuramic acid 6-phosphate => N-Acetylmuramate. Reaction R11785. No gene is listed for this step.
(3) N-Acetylmuramate => N-Acetylmuramic acid alpha-1-phosphate. Reaction R11024. No gene is listed for this step.
(4) N-Acetylmuramic acid alpha-1-phosphate => UDP-N-acetylmuramate. N-Acetylmuramic acid alpha-1-phosphate + UTP <=> UDP-N-acetylmuramate + Diphosphate (R11025, EC 2.7.7.99). Catalysed by N-acetyl-alpha-D-muramate 1-phosphate uridylyltransferase: HXZ27_23070.

Further reactions:
* UDP-glucose <=> UDP-alpha-D-galactose (R00291, EC 5.1.3.2). Catalysed by UDP-glucose 4-epimerase: evdS6 (HXZ27_04050), evdS7 (HXZ27_04075), evdS11 (HXZ27_04115), galE (HXZ27_04720), HXZ27_05355, HXZ27_10790, HXZ27_11000, HXZ27_28265, HXZ27_30205.
* Chitin => N-Acetyl-D-glucosamine. Chitin + H2O <=> N-Acetyl-D-glucosamine + Chitin (R01206, EC 3.2.1.14). Catalysed by chitinase: HXZ27_22900, HXZ27_26080.
* N-Acetyl-D-mannosamine 6-phosphate <=> N-Acetyl-D-glucosamine 6-phosphate. N-Acetyl-D-glucosamine 6-phosphate <=> N-Acetyl-D-mannosamine 6-phosphate (R02087, EC 5.1.3.9). Catalysed by N-acylglucosamine-6-phosphate 2-epimerase: HXZ27_15755.
* N-Acetyl-D-glucosamine 6-phosphate => D-Glucosamine 6-phosphate. N-Acetyl-D-glucosamine 6-phosphate + H2O <=> D-Glucosamine 6-phosphate + Acetate (R02059, EC 3.5.1.25). Catalysed by N-acetylglucosamine-6-phosphate deacetylase: nagA (HXZ27_28845).
* Chitin => Chitobiose. Chitin + H2O <=> Chitobiose + Chitin (R02334, EC 3.2.1.14). Catalysed by chitinase: HXZ27_22900, HXZ27_26080.
* Chitobiose => N-Acetyl-D-glucosamine. Chitobiose + H2O <=> 2 N-Acetyl-D-glucosamine (R00022, EC 3.2.1.52). Catalysed by beta-N-acetylhexosaminidase: HXZ27_07365, HXZ27_11575, HXZ27_23910; hexosaminidase: HXZ27_24390.
* N-Acetylmuramic acid 6-phosphate <=> N-Acetyl-D-glucosamine 6-phosphate. (R)-Lactate + N-Acetyl-D-glucosamine 6-phosphate <=> N-Acetylmuramic acid 6-phosphate + H2O (R08555, EC 4.2.1.126). Catalysed by N-acetylmuramic acid 6-phosphate etherase: murQ (HXZ27_25490).
* alpha-D-Glucose 6-phosphate <=> beta-D-Fructose 6-phosphate (R02740, EC 5.3.1.9). Catalysed by glucose-6-phosphate isomerase: pgi (HXZ27_14135), HXZ27_21930; glucose/mannose-6-phosphate isomerase: HXZ27_06485.
* alpha-D-Glucose 6-phosphate <=> D-Fructose 6-phosphate (R13199, EC 5.3.1.9). Catalysed by glucose-6-phosphate isomerase: pgi, HXZ27_21930; glucose/mannose-6-phosphate isomerase: HXZ27_06485.
* D-Glucose 1-phosphate <=> ADP-glucose. ATP + D-Glucose 1-phosphate <=> Diphosphate + ADP-glucose (R00948, EC 2.7.7.27). Catalysed by glucose-1-phosphate adenylyltransferase: glgC (HXZ27_10990).
* 1,4-beta-D-Xylan => D-Xylose. D-Xylose + 1,4-beta-D-Xylan <=> 1,4-beta-D-Xylan + H2O (R01433, EC 3.2.1.37). Catalysed by xylan 1,4-beta-xylosidase: HXZ27_03255, HXZ27_12745, HXZ27_13275, HXZ27_14745, HXZ27_16505.
* Arabinan => L-Arabinose. Arabinan + H2O <=> Arabinan + L-Arabinose (R01762, EC 3.2.1.55). Catalysed by alpha-L-arabinofuranosidase: HXZ27_28150; arabinoxylan arabinofuranohydrolase: HXZ27_03245, HXZ27_11915, HXZ27_12770; non-reducing end alpha-L-arabinofuranosidase: HXZ27_12450, HXZ27_14025.
* GDP-mannose <=> GDP-L-galactose (R00889, EC 5.1.3.18). Catalysed by GDP-D-mannose 3', 5'-epimerase: HXZ27_13465.
* GDP-mannose <=> GDP-L-gulose (R07672, EC 5.1.3.18). Catalysed by GDP-D-mannose 3', 5'-epimerase: HXZ27_13465.
* D-Fructose => D-Fructose 6-phosphate. ATP + D-Fructose <=> ADP + D-Fructose 6-phosphate (R00760, EC 2.7.1.4). Catalysed by fructokinase: HXZ27_21630.

Other genes on the map:
* HXZ27_03435: nucleotide sugar dehydrogenase [K02472; EC 1.1.1.336]
* HXZ27_11050: nucleotide sugar dehydrogenase [K02472; EC 1.1.1.336]
* HXZ27_12700: nucleotide sugar dehydrogenase [K13015; EC 1.1.1.136]
* HXZ27_18490: nucleotide sugar dehydrogenase [K13015; EC 1.1.1.136]
* HXZ27_10855: N-acetyltransferase [K13018; EC 2.3.1.201]
* pseB (HXZ27_10700): UDP-N-acetylglucosamine 4,6-dehydratase (inverting) [K15894; EC 4.2.1.115]
* HXZ27_11015: polysaccharide biosynthesis protein [K15894; EC 4.2.1.115]
* HXZ27_11115: polysaccharide biosynthesis protein [K15894; EC 4.2.1.115]
* HXZ27_00290: NAD-dependent epimerase/dehydratase family protein [K12454; EC 5.1.3.10]

Modules complete in this genome:
* UDP-Glc biosynthesis, Glc => UDP-Glc (M00549)
* UDP-Gal biosynthesis, Gal => UDP-Gal (M00554)
* UDP-GlcNAc biosynthesis, prokaryotes, Fru-6P => UDP-GlcNAc (M00909)
* UDP-MurNAc biosynthesis, Fru-6P => UDP-MurNAc (M00995)
* GDP-D-Rha4N biosynthesis, Fru-6P => GDP-D-Rha4N (M01006)
* GDP-Man biosynthesis, Fru-6P => GDP-Man (M01000)
